Protein glycosylation in Pontixanthobacter aestiaquae

Class: Protein modification. Proteins placed by automatic annotation (unreviewed entries).

Other members. Genes: GRI35_11560 (A0A844ZAB9)
